Organism: Methylorubrum salsuginis. Proteins placed by automatic annotation (unreviewed entries).

Sub-pathway: (R)-lactate from methylglyoxal
Step 2 of 2: hydroxyacylglutathione hydrolase (EC 3.1.2.6). Genes: gloB (SAMN04488125_12124, A0A1I4JQV3)
  an S-(2-hydroxyacyl)glutathione + H2O = a 2-hydroxy carboxylate + glutathione + H(+) [RHEA:21864]

Pathway: methylglyoxal degradation (secondary metabolite metabolism) in Methylorubrum salsuginis.
